Quinolate metabolism in Chinchilla lanigera

Class: Secondary metabolite metabolism. Proteins placed by automatic annotation (unreviewed entries).

Member: aminocarboxymuconate-semialdehyde decarboxylase (EC 4.1.1.45). Genes: ACMSD (A0A8C2UUQ6)
  (2Z,4Z)-2-amino-3-carboxymuconate 6-semialdehyde + H(+) = 2-aminomuconate 6-semialdehyde + CO2 [RHEA:16557]
